Organism: Rattus norvegicus (translated from human by orthology)
Evidence: text mining, prediction, high-throughput screens or automatic expansion of pathway diagrams; not curated as such by hand

Text-mined or predicted regulation:
- Transcription factors without a cited paper, each regulates transcription of [this gene product]: A0A8I5ZMQ8, E2f4, Ets1, Foxa1, Mitf, Tfap2c [PAZAR, DoRothEA confidence D]; A6JX14, A6KIC0, Mbd1, Tgif2 [ReMap, DoRothEA confidence D]

Target: Bphl
Identifier: F7FBS0